Organism: Carpinus fangiana
Source: MapMan bin assignment (PLAZA 5.0)

Genes assigned to this bin (2):
- Cfa022865
- Cfa015924

MapMan bin: Secondary metabolism > phenolics > flavonoid biosynthesis > polyketide/acetate pathway > acetyl-CoA carboxylase (ACC)
Identifier: 9.2.2.1.4
Parent bin: Secondary metabolism > phenolics > flavonoid biosynthesis > polyketide/acetate pathway
